One subsystem of ecModel_batch_improved (Yeast-Species-GEMs, ec_Tetrapisispora_phaffii_GEM), a genome-scale metabolic model of Tetrapisispora phaffii: 16 reactions and 1 gene.

1. PI 4-P 5-kinase (1-16:0, 2-16:1), nucleus, EC 2.7.1.68
   ATP + 1-phosphatidyl-1D-myo-inositol 4-phosphate (1-16:0, 2-16:1) => ADP + H+ + 1-phosphatidyl-1D-myo-inositol 4,5-bisphosphate (1-16:0, 2-16:1)  (nucleus)
   Genes: G8BZY3_TETPH

2. PI 4-P 5-kinase (1-16:1, 2-16:1), nucleus, EC 2.7.1.68
   ATP + 1-phosphatidyl-1D-myo-inositol 4-phosphate (1-16:1, 2-16:1) => ADP + H+ + 1-phosphatidyl-1D-myo-inositol 4,5-bisphosphate (1-16:1, 2-16:1)  (nucleus)
   Genes: G8BZY3_TETPH

3. PI 4-P 5-kinase (1-18:0, 2-16:1), nucleus, EC 2.7.1.68
   ATP + 1-phosphatidyl-1D-myo-inositol 4-phosphate (1-18:0, 2-16:1) => ADP + H+ + 1-phosphatidyl-1D-myo-inositol 4,5-bisphosphate (1-18:0, 2-16:1)  (nucleus)
   Genes: G8BZY3_TETPH

4. PI 4-P 5-kinase (1-18:1, 2-16:1), nucleus, EC 2.7.1.68
   ATP + 1-phosphatidyl-1D-myo-inositol 4-phosphate (1-18:1, 2-16:1) => ADP + H+ + 1-phosphatidyl-1D-myo-inositol 4,5-bisphosphate (1-18:1, 2-16:1)  (nucleus)
   Genes: G8BZY3_TETPH

5. PI 4-P 5-kinase (1-16:0, 2-18:1), nucleus, EC 2.7.1.68
   ATP + 1-phosphatidyl-1D-myo-inositol 4-phosphate (1-16:0, 2-18:1) => ADP + H+ + 1-phosphatidyl-1D-myo-inositol 4,5-bisphosphate (1-16:0, 2-18:1)  (nucleus)
   Genes: G8BZY3_TETPH

6. PI 4-P 5-kinase (1-16:1, 2-18:1), nucleus, EC 2.7.1.68
   ATP + 1-phosphatidyl-1D-myo-inositol 4-phosphate (1-16:1, 2-18:1) => ADP + H+ + 1-phosphatidyl-1D-myo-inositol 4,5-bisphosphate (1-16:1, 2-18:1)  (nucleus)
   Genes: G8BZY3_TETPH

7. PI 4-P 5-kinase (1-18:0, 2-18:1), nucleus, EC 2.7.1.68
   ATP + 1-phosphatidyl-1D-myo-inositol 4-phosphate (1-18:0, 2-18:1) => ADP + H+ + 1-phosphatidyl-1D-myo-inositol 4,5-bisphosphate (1-18:0, 2-18:1)  (nucleus)
   Genes: G8BZY3_TETPH

8. PI 4-P 5-kinase (1-18:1, 2-18:1), nucleus, EC 2.7.1.68
   ATP + 1-phosphatidyl-1D-myo-inositol 4-phosphate (1-18:1, 2-18:1) => ADP + H+ + 1-phosphatidyl-1D-myo-inositol 4,5-bisphosphate (1-18:1, 2-18:1)  (nucleus)
   Genes: G8BZY3_TETPH

9. PI 4-P 5-kinase (1-16:0, 2-16:1), cell envelope, EC 2.7.1.68
   ATP + 1-phosphatidyl-1D-myo-inositol 4-phosphate (1-16:0, 2-16:1) => H+ + ADP + 1-phosphatidyl-1D-myo-inositol 4,5-bisphosphate (1-16:0, 2-16:1)  (cell envelope)
   Genes: G8BZY3_TETPH

10. PI 4-P 5-kinase (1-16:1, 2-16:1), cell envelope, EC 2.7.1.68
   ATP + 1-phosphatidyl-1D-myo-inositol 4-phosphate (1-16:1, 2-16:1) => H+ + ADP + 1-phosphatidyl-1D-myo-inositol 4,5-bisphosphate (1-16:1, 2-16:1)  (cell envelope)
   Genes: G8BZY3_TETPH

11. PI 4-P 5-kinase (1-18:0, 2-16:1), cell envelope, EC 2.7.1.68
   ATP + 1-phosphatidyl-1D-myo-inositol 4-phosphate (1-18:0, 2-16:1) => H+ + ADP + 1-phosphatidyl-1D-myo-inositol 4,5-bisphosphate (1-18:0, 2-16:1)  (cell envelope)
   Genes: G8BZY3_TETPH

12. PI 4-P 5-kinase (1-18:1, 2-16:1), cell envelope, EC 2.7.1.68
   ATP + 1-phosphatidyl-1D-myo-inositol 4-phosphate (1-18:1, 2-16:1) => H+ + ADP + 1-phosphatidyl-1D-myo-inositol 4,5-bisphosphate (1-18:1, 2-16:1)  (cell envelope)
   Genes: G8BZY3_TETPH

13. PI 4-P 5-kinase (1-16:0, 2-18:1), cell envelope, EC 2.7.1.68
   ATP + 1-phosphatidyl-1D-myo-inositol 4-phosphate (1-16:0, 2-18:1) => H+ + ADP + 1-phosphatidyl-1D-myo-inositol 4,5-bisphosphate (1-16:0, 2-18:1)  (cell envelope)
   Genes: G8BZY3_TETPH

14. PI 4-P 5-kinase (1-16:1, 2-18:1), cell envelope, EC 2.7.1.68
   ATP + 1-phosphatidyl-1D-myo-inositol 4-phosphate (1-16:1, 2-18:1) => H+ + ADP + 1-phosphatidyl-1D-myo-inositol 4,5-bisphosphate (1-16:1, 2-18:1)  (cell envelope)
   Genes: G8BZY3_TETPH

15. PI 4-P 5-kinase (1-18:0, 2-18:1), cell envelope, EC 2.7.1.68
   ATP + 1-phosphatidyl-1D-myo-inositol 4-phosphate (1-18:0, 2-18:1) => H+ + ADP + 1-phosphatidyl-1D-myo-inositol 4,5-bisphosphate (1-18:0, 2-18:1)  (cell envelope)
   Genes: G8BZY3_TETPH

16. PI 4-P 5-kinase (1-18:1, 2-18:1), cell envelope, EC 2.7.1.68
   ATP + 1-phosphatidyl-1D-myo-inositol 4-phosphate (1-18:1, 2-18:1) => H+ + ADP + 1-phosphatidyl-1D-myo-inositol 4,5-bisphosphate (1-18:1, 2-18:1)  (cell envelope)
   Genes: G8BZY3_TETPH

Subsystem: Mitophagy - yeast